# Nucleotide metabolism > deoxynucleotides

Organism: Daucus carota
Source: MapMan bin assignment (PLAZA 5.0)

Nucleotide metabolism > deoxynucleotides > biosynthesis (5):
- DCAR_011319
- DCAR_003481
- DCAR_003660
- DCAR_022987
- DCAR_027145

Nucleotide metabolism > deoxynucleotides > salvage pathway (9):
- DCAR_001082
- DCAR_004893
- DCAR_011525
- DCAR_021108
- DCAR_021604
- DCAR_025058
- DCAR_027394
- DCAR_029494
- DCAR_029900

Nucleotide metabolism > deoxynucleotides > catabolism (4):
DCAR_007091, DCAR_011207, DCAR_016389, DCAR_020361

Identifier: 6.3
Parent bin: Nucleotide metabolism
Child terms with annotated genes: Nucleotide metabolism > deoxynucleotides > biosynthesis (5); Nucleotide metabolism > deoxynucleotides > salvage pathway (9); Nucleotide metabolism > deoxynucleotides > catabolism (4)
